Fatty acid biosynthesis in unclassified Prevotellaceae (metagenomic species pangenome msp_1834)
Subsystem of Gut microbiome atlas model msp_1834, a genome-scale metabolic model of unclassified Prevotellaceae (metagenomic species pangenome msp_1834). It holds 47 reactions.
The model file names no subsystems; reactions are grouped by the subsystem or pathway that their identifiers have in BiGG, VMH, KEGG or MetaCyc, so a group may be only a fragment of its pathway.

reaction | equation | compartment | EC | gene rule | PMID
rxn00533: Acetyl-CoA:carbon-dioxide ligase (ADP-forming) | ATP + Acetyl-CoA + H2CO3 <=> ADP + Phosphate + H+ + Malonyl-CoA | cytosol | 6.4.1.2 | - | -
rxn05465: malonyl-ACP:[acyl-carrier-protein] transferase | Malonyl-CoA + ACP <=> CoA + Malonyl-acyl-carrierprotein- | cytosol | 2.3.1.0, 2.3.1.39, 2.3.1.85, 2.3.1.86 | - | -
rxn05343: Octanoyl-[acyl-carrier protein]:malonyl-[acyl-carrier-protein] | H+ + Octanoyl-ACP + Malonyl-acyl-carrierprotein- => CO2 + 3-oxodecanoyl-acp + ACP | cytosol | 2.3.1.41, 2.3.1.85, 2.3.1.86, 2.3.1.179, 2.3.1.180 | - | -
rxn05338: (3R)-3-Hydroxydecanoyl-[acyl-carrier-protein]:NADP+ oxidoreductase | NADPH + H+ + 3-oxodecanoyl-acp => NADP + (R)-3-Hydroxydecanoyl-[acyl-carrier protein] | cytosol | 1.1.1.100, 2.3.1.85, 2.3.1.86 | - | -
rxn05333: (3R)-3-Hydroxybutanoyl-[acyl-carrier-protein] hydro-lyase | (R)-3-Hydroxydecanoyl-[acyl-carrier protein] <=> H2O + (2E)-Decenoyl-[acp] | cytosol | 2.3.1.85, 2.3.1.86, 4.2.1.58, 4.2.1.60, 4.2.1.61 | - | -
rxn05327: Decanoyl-[acyl-carrier protein]:malonyl-CoA | NADH + H+ + (2E)-Decenoyl-[acp] => NAD + Decanoyl-ACP | cytosol | 1.3.1.9, 2.3.1.86 | - | -
rxn05348: Decanoyl-[acyl-carrier protein]:malonyl-[acyl-carrier-protein] | H+ + Decanoyl-ACP + Malonyl-acyl-carrierprotein- => CO2 + 3-oxododecanoyl-acp + ACP | cytosol | 2.3.1.41, 2.3.1.85, 2.3.1.86, 2.3.1.179, 2.3.1.180 | - | -
rxn05340: (3R)-3-Hydroxydodecanoyl-[acyl-carrier-protein]:NADP+ oxidoreductase | NADPH + H+ + 3-oxododecanoyl-acp => NADP + D-3-Hydroxydodecanoyl-[acp] | cytosol | 1.1.1.100, 2.3.1.85, 2.3.1.86 | - | -
rxn05331: (3R)-3-Hydroxybutanoyl-[acyl-carrier-protein] hydro-lyase | D-3-Hydroxydodecanoyl-[acp] <=> H2O + (2E)-Dodecenoyl-[acp] | cytosol | 2.3.1.85, 2.3.1.86, 4.2.1.58, 4.2.1.60, 4.2.1.61 | - | -
rxn05324: Dodecanoyl-[acyl-carrier protein]:malonyl-CoA | NADH + H+ + (2E)-Dodecenoyl-[acp] => NAD + Dodecanoyl-ACP | cytosol | 1.3.1.9, 2.3.1.86 | - | -
rxn05345: dodecanoyl-[acyl-carrier-protein]:malonyl-[acyl-carrier-protein] | H+ + Dodecanoyl-ACP + Malonyl-acyl-carrierprotein- => CO2 + 3-oxotetradecanoyl-acp + ACP | cytosol | 2.3.1.41, 2.3.1.85, 2.3.1.86, 2.3.1.179, 2.3.1.180 | - | -
rxn05342: (3R)-3-Hydroxytetradecanoyl-[acyl-carrier-protein]:NADP+ | NADPH + H+ + 3-oxotetradecanoyl-acp => NADP + HMA | cytosol | 1.1.1.100, 2.3.1.85, 2.3.1.86 | - | -
rxn05335: (3R)-3-Hydroxypalmitoyl-[acyl-carrier-protein] hydro-lyase | HMA <=> H2O + (2E)-Tetradecenoyl-[acp] | cytosol | 2.3.1.85, 2.3.1.86, 4.2.1.61 | - | -
rxn05323: Tetradecanoyl-[acyl-carrier protein]:malonyl-CoA | NADH + H+ + (2E)-Tetradecenoyl-[acp] => NAD + Myristoyl-ACP | cytosol | 1.3.1.9, 2.3.1.86 | - | -
rxn05344: Tetradecanoyl-[acyl-carrier protein]:malonyl-[acyl-carrier-protein] | H+ + Myristoyl-ACP + Malonyl-acyl-carrierprotein- => CO2 + 3-oxohexadecanoyl-acp + ACP | cytosol | 2.3.1.41, 2.3.1.85, 2.3.1.86, 2.3.1.179, 2.3.1.180 | - | -
rxn05336: (3R)-3-Hydroxypalmitoyl-[acyl-carrier-protein]:NADP+ oxidoreductase | NADPH + H+ + 3-oxohexadecanoyl-acp => NADP + R-3-hydroxypalmitoyl-acyl-carrierprotein- | cytosol | 1.1.1.100, 2.3.1.85, 2.3.1.86 | - | -
rxn05332: (3R)-3-Hydroxypalmitoyl-[acyl-carrier-protein] hydro-lyase | R-3-hydroxypalmitoyl-acyl-carrierprotein- <=> H2O + (2E)-Hexadecenoyl-[acp] | cytosol | 2.3.1.85, 2.3.1.86, 4.2.1.61 | - | -
rxn05328: Hexadecanoyl-[acyl-carrier protein]:malonyl-CoA | NADH + H+ + (2E)-Hexadecenoyl-[acp] => NAD + hexadecanoyl-acp | cytosol | 1.3.1.9, 2.3.1.86 | - | -
rxn06033: Oleoyl-[acyl-carrier-protein] hydrolase | H2O + hexadecanoyl-acp => H+ + Palmitate + ACP | cytosol | 2.3.1.85, 3.1.2.14 | - | -
rxn00947: Palmitate:CoA ligase (AMP-forming) | ATP + CoA + H+ + Palmitate => PPi + AMP + Palmitoyl-CoA | cytosol | 6.2.1.3 | - | -
rxn05354: Hexadecanoyl-[acyl-carrier protein:malonyl-CoA | NADPH + H+ + (2E)-Hexadecenoyl-[acp] => NADP + hexadecanoyl-acp | cytosol | 1.3.1.10, 2.3.1.85 | - | -
rxn08434: fatty-acyl-ACP hydrolase | H2O + Myristoyl-ACP => H+ + Myristic acid + ACP | cytosol | 3.1.2.14 | - | -
rxn05351: Tetradecanoyl-[acyl-carrier protein]:malonyl-CoA | NADPH + H+ + (2E)-Tetradecenoyl-[acp] => NADP + Myristoyl-ACP | cytosol | 1.3.1.10, 2.3.1.85 | - | -
rxn06556: Dodecanoyl-[acyl-carrier-protein] hydrolase | H2O + Dodecanoyl-ACP => H+ + ddca + ACP | cytosol | 3.1.2.21, 3.1.2.14 | - | -
rxn05355: Dodecanoyl-[acyl-carrier protein]: malonyl-CoA | NADPH + H+ + (2E)-Dodecenoyl-[acp] => NADP + Dodecanoyl-ACP | cytosol | 1.3.1.10, 2.3.1.85 | - | -
rxn08433: fatty-acyl-ACP hydrolase | H2O + Decanoyl-ACP => H+ + Decanoate + ACP | cytosol | 3.1.2.14, 3.1.2.- | - | -
rxn05356: Decanoyl-[acyl-carrier protein]:malonyl-CoA | NADPH + H+ + (2E)-Decenoyl-[acp] => NADP + Decanoyl-ACP | cytosol | 1.3.1.10, 2.3.1.85 | - | -
rxn05346: butyryl-[acyl-carrier protein]:malonyl-[acyl-carrier-protein] | H+ + Butyryl-ACP + Malonyl-acyl-carrierprotein- => CO2 + 3-Oxohexanoyl-[acp] + ACP | cytosol | 2.3.1.41, 2.3.1.85, 2.3.1.86, 2.3.1.179, 2.3.1.180 | - | -
rxn05337: (3R)-3-Hydroxyhexanoyl-[acyl-carrier-protein]:NADP+ oxidoreductase | NADPH + H+ + 3-Oxohexanoyl-[acp] => NADP + D-3-Hydroxyhexanoyl-[acp] | cytosol | 1.1.1.100, 2.3.1.85, 2.3.1.86 | - | -
rxn05330: (3R)-3-Hydroxybutanoyl-[acyl-carrier-protein] hydro-lyase | D-3-Hydroxyhexanoyl-[acp] <=> H2O + (2E)-Hexenoyl-[acp] | cytosol | 2.3.1.85, 2.3.1.86, 4.2.1.58 | - | -
rxn05326: Hexanoyl-[acyl-carrier protein]:malonyl-CoA | NADH + H+ + (2E)-Hexenoyl-[acp] => NAD + Hexanoyl-ACP | cytosol | 1.3.1.9, 2.3.1.86 | - | -
rxn05350: hexanoyl-[acyl-carrier protein]:malonyl-[acyl-carrier-protein] | H+ + Hexanoyl-ACP + Malonyl-acyl-carrierprotein- => CO2 + 3-oxooctanoyl-acp + ACP | cytosol | 2.3.1.41, 2.3.1.85, 2.3.1.86, 2.3.1.179, 2.3.1.180 | - | -
rxn05341: (3R)-3-Hydroxyoctanoyl-[acyl-carrier-protein]:NADP+ oxidoreductase | NADPH + H+ + 3-oxooctanoyl-acp => NADP + (R)-3-Hydroxyoctanoyl-[acyl-carrier protein] | cytosol | 1.1.1.100, 2.3.1.85, 2.3.1.86 | - | -
rxn05334: (3R)-3-Hydroxybutanoyl-[acyl-carrier-protein] hydro-lyase | (R)-3-Hydroxyoctanoyl-[acyl-carrier protein] <=> H2O + (2E)-Octenoyl-[acp] | cytosol | 2.3.1.85, 2.3.1.86, 4.2.1.58, 4.2.1.59, 4.2.1.61 | - | -
rxn05325: Octanoyl-[acyl-carrier protein]:malonyl-CoA | NADH + H+ + (2E)-Octenoyl-[acp] => NAD + Octanoyl-ACP | cytosol | 1.3.1.9, 2.3.1.86 | - | -
rxn08438: fatty-acyl-ACP hydrolase | H2O + Octanoyl-ACP => H+ + octanoate + ACP | cytosol | 3.1.2.14, 3.1.2.- | - | -
rxn05352: Octanoyl-[acyl-carrier protein]:malonyl-CoA | NADPH + H+ + (2E)-Octenoyl-[acp] => NADP + Octanoyl-ACP | cytosol | 1.3.1.10, 2.3.1.85 | - | -
rxn05357: Hexanoyl-[acyl-carrier protein]:oxoacyl- and enoyl-reducing and | NADPH + H+ + (2E)-Hexenoyl-[acp] => NADP + Hexanoyl-ACP | cytosol | 1.3.1.10, 2.3.1.85 | - | -
rxn05347: Acyl-[acyl-carrier-protein]:malonyl-[acyl-carrier-protein] | H+ + Malonyl-acyl-carrierprotein- + Acetyl-ACP => CO2 + Acetoacetyl-ACP + ACP | cytosol | 2.3.1.41, 2.3.1.85, 2.3.1.86, 2.3.1.179, 2.3.1.180 | - | -
rxn05339: (3R)-3-Hydroxybutanoyl-[acyl-carrier protein]:NADP+ oxidoreductase | NADP + (R)-3-Hydroxybutanoyl-[acyl-carrier protein] <=> NADPH + H+ + Acetoacetyl-ACP | cytosol | 1.1.1.100, 2.3.1.85, 2.3.1.86 | - | -
rxn05329: (3R)-3-Hydroxybutanoyl-[acyl-carrier-protein] hydro-lyase | (R)-3-Hydroxybutanoyl-[acyl-carrier protein] <=> H2O + But-2-enoyl-[acyl-carrier protein] | cytosol | 4.2.1.58 | - | -
rxn05322: Butyryl-[acyl-carrier protein]:malonyl-CoA | NADH + H+ + But-2-enoyl-[acyl-carrier protein] => NAD + Butyryl-ACP | cytosol | 1.3.1.9, 2.3.1.86 | - | -
rxn05353: Butyryl-[acyl-carrier protein]:malonyl-CoA | NADPH + H+ + But-2-enoyl-[acyl-carrier protein] => NADP + Butyryl-ACP | cytosol | 1.3.1.10 | - | -
rxn06251: Oleoyl-[acyl-carrier-protein] hydrolase | H2O + Octadecenoyl-ACP => H+ + Oleate + ACP | cytosol | 3.1.2.14 | - | -
rxn07577: 3oxoacyl-acp reductase (c18:0) | NADPH + H+ + 3-Oxostearoyl-[acp] => NADP + 3-Hydroxystearoyl-[acp] | cytosol | 1.1.1.100 | - | -
rxn07579 | NADH + H+ + (2E)-Octadecenoyl-[acp] => NAD + Stearoyl-[acyl-carrier protein] | cytosol | 1.3.1.- | - | -
rxn09456: fatty-acyl-ACP hydrolase | H2O + Octadecanoyl-ACP => H+ + ocdca + ACP | cytosol | 3.1.2.14 | - | -